2-deoxy-D-ribose 1-phosphate degradation in Pseudomonas reinekei

Class: Carbohydrate degradation. Proteins placed by automatic annotation (unreviewed entries).

Sub-pathway: D-glyceraldehyde 3-phosphate and acetaldehyde from 2-deoxy-alpha-D-ribose 1-phosphate
Step 2 of 2: deoxyribose-phosphate aldolase (EC 4.1.2.4). Genes: deoC (BVK86_07190, A0A1H0HYN3)
  2-deoxy-D-ribose 5-phosphate = D-glyceraldehyde 3-phosphate + acetaldehyde [RHEA:12821]
